Target: Wnk1
Organism: Rattus norvegicus (translated from human by orthology)
Identifier: A0A8I5Y206

Regulation collected from pathway and interaction resources:
1. Wnk1 activates Wnk1 [HINT, Kinexus, NetPath, SIGNOR, SPIKE, iPTMnet; PMID 27712055, 28771350, 18270262, 14681216, 12374799, 17190791, 20936779]
2. Wnk3 activates Wnk1 [HINT, PhosphoSite, SIGNOR, Sparser, iPTMnet; PMID 32707033, 35271311, 18270262, 22032326, 25542968, 34083438]
3. A0A8I6A5Z4 inhibits Wnk1 [BioGRID, ELM, HINT, SIGNOR; PMID 29904119, 32790646, 23838290, 23387299, 26286618]
4. Akt1 (RAC-alpha serine/threonine-protein kinase) activates Wnk1 [HPRD, Kinexus, PhosphoPoint, PhosphoSite, RLIMS-P, SIGNOR, Wang, iPTMnet, phosphoELM; PMID 14611643, 16081417, 22119528, 21355052]
5. Wnk2 activates Wnk1 [HINT, PhosphoSite, SIGNOR, SPIKE, Sparser, iPTMnet; PMID 35271311, 22032326, 20936779]
6. F7FJ32 activates Wnk1 [HPRD, KEGG, Kinexus, NetworKIN, PhosphoSite, iPTMnet, phosphoELM; PMID 16081417, 17570479]
7. A6J4J4 acts on Wnk1 [SPIKE; PMID 17525332]
8. Atr acts on Wnk1 [SPIKE; PMID 17478428]
9. Klhl2 (Kelch-like protein 2) inhibits Wnk1 [ELM, SIGNOR; PMID 23838290]
10. Rps6ka5 acts on Wnk1 [HPRD, Kinexus, PhosphoSite, iPTMnet, phosphoELM; PMID 16081417]
11. Signalling regulators without a cited paper, each acts on Wnk1: Mtor [HPRD, PhosphoSite, iPTMnet, phosphoELM]; Pdk1 [HPRD, PhosphoSite, phosphoELM]
12. Signalling regulators without a cited paper, each activates Wnk1: Pak4 [PhosphoNetworks, Wang]
13. A0A0G2JSI8 regulates transcription of Wnk1 [HTRIdb; PMID 20610535]
14. A6IUK8 regulates transcription of Wnk1 [HTRIdb; PMID 21245298]
15. Foxp3 regulates transcription of Wnk1 [HTRIdb; PMID 20554955]
16. Binding partners, no direction known: A0A8I5ZSP3 [HINT, IntAct, SPIKE; PMID 35271311, 20936779, 36931259]; Atxn1 [HPRD, SPIKE; PMID 16713569]; Bag3 [SPIKE; PMID 20936779]; Cops5 [SPIKE; PMID 20936779]; Csde1 [SPIKE; PMID 20936779]; Flnc [SPIKE; PMID 20936779]; Map2k1 [SPIKE; PMID 20936779]; Mt-atp8 [SPIKE; PMID 20936779]; Prkar1a [SPIKE; PMID 20936779]; Prkar1b [HINT, SPIKE; PMID 33961781, 20936779]; Ranbp9 [SPIKE; PMID 20936779]; Tnrc6a [SPIKE; PMID 20936779]; Tsc22d1 [SPIKE; PMID 20936779]; Ywhaz [HINT, IntAct, SPIKE; PMID 35271311, 20936779]